Organism: Carica papaya
Source: MapMan bin assignment (PLAZA 5.0)

Genes assigned to this bin (1):
- Cpa.g.sc34.37

MapMan bin: Protein biosynthesis > ribosome biogenesis > small ribosomal subunit (SSU) > SSU processome > pre-40S ribosomal subunit nuclear assembly > assembly factor (SWA3/RH36)
Identifier: 17.1.3.2.1.14
Parent bin: Protein biosynthesis > ribosome biogenesis > small ribosomal subunit (SSU) > SSU processome > pre-40S ribosomal subunit nuclear assembly
